# DREB26 targets

Organism: Arabidopsis thaliana
Source: PlantRegMap

Targets with a motif in open or footprinted chromatin (1021):
2-Cys Prx B, 4CL1, ABCB25, ABO5, ADK1, ADR1-L2, AFP2, AFR, AGF1, AGL26, AGP17, AGP9, AIRP2, ALPHA-VPE, APC7, APG10, AQI, ASHR2, ASN1, ASN3, AT1G01448, AT1G01890, AT1G01920, AT1G01930, AT1G01940,
AT1G01990, AT1G02110, AT1G02180, AT1G02190, AT1G02740, AT1G02750, AT1G02890, AT1G02960, AT1G03180, AT1G03370, AT1G03687, AT1G04945, AT1G05280, AT1G05350, AT1G05840, AT1G05860, AT1G06200, AT1G06210, AT1G06630, AT1G06720, AT1G06730, AT1G06840, AT1G07119, AT1G07160, AT1G07170,
AT1G07990, AT1G08050, AT1G08390, AT1G08710, AT1G08845, AT1G08950, AT1G10720, AT1G11220, AT1G11230, AT1G11640, AT1G11710, AT1G12440, AT1G12470, AT1G12500, AT1G14060, AT1G14300, AT1G14310, AT1G14345, AT1G14680, AT1G14810, AT1G14990, AT1G15165, AT1G15230, AT1G15240, AT1G15530,
AT1G16210, AT1G16270, AT1G17330, AT1G17350, AT1G17520, AT1G18680, AT1G19290, AT1G20070, AT1G20100, AT1G20110, AT1G20480, AT1G20490, AT1G20691, AT1G20750, AT1G20760, AT1G21350, AT1G21680, AT1G21770, AT1G22270, AT1G22320, AT1G22750, AT1G23440, AT1G24350, AT1G25370, AT1G26160,
AT1G27090, AT1G27420, AT1G27480, AT1G28540, AT1G29470, AT1G31760, AT1G31835, AT1G32530, AT1G32610, AT1G32620, AT1G32630, AT1G33250, AT1G33260, AT1G33290, AT1G33415, AT1G34110, AT1G34220, AT1G34300, AT1G44780, AT1G44920, AT1G44960, AT1G48230, AT1G48550, AT1G48560, AT1G48580,
AT1G48950, AT1G49170, AT1G49610, AT1G50510, AT1G51370, AT1G51440, AT1G51580, AT1G52220, AT1G53080, AT1G53200, AT1G53780, AT1G53785, AT1G54260, AT1G55265, AT1G55535, AT1G56085, AT1G56130, AT1G56180, AT1G59885, AT1G60080, AT1G60525, AT1G61620, AT1G61770, AT1G62421, AT1G62422,
AT1G62970, AT1G64563, AT1G64618, AT1G64850, AT1G65070, AT1G65080, AT1G65950, AT1G67300, AT1G68568, AT1G69070, AT1G69300, AT1G69430, AT1G70150, AT1G70590, AT1G71350, AT1G71730, AT1G71740, AT1G71850, AT1G72130, AT1G73340, AT1G73380, AT1G73710, AT1G73875, AT1G73885, AT1G74370,
AT1G76020, AT1G77480, AT1G77680, AT1G77880, AT1G78070, AT1G78840, AT1G79290, AT1G80060, AT2G01060, AT2G01070, AT2G01300, AT2G01710, AT2G02400, AT2G02440, AT2G02780, AT2G03270, AT2G05220, AT2G05590, AT2G06000, AT2G14247, AT2G17020, AT2G17030, AT2G17930, AT2G17940, AT2G18190,
AT2G18400, AT2G18410, AT2G18900, AT2G19582, AT2G19630, AT2G20250, AT2G20330, AT2G20784, AT2G20920, AT2G21290, AT2G21720, AT2G22530, AT2G22890, AT2G23070, AT2G23390, AT2G24395, AT2G24945, AT2G25520, AT2G25800, AT2G27480, AT2G27500, AT2G27505, AT2G28920, AT2G29620, AT2G30020,
AT2G30362, AT2G31140, AT2G32315, AT2G32320, AT2G32415, AT2G32560, AT2G33140, AT2G33180, AT2G33430, AT2G34300, AT2G34970, AT2G35040, AT2G35050, AT2G36030, AT2G36240, AT2G36300, AT2G37110, AT2G37310, AT2G37320, AT2G38240, AT2G39020, AT2G40020, AT2G40085, AT2G40400, AT2G40770,
AT2G41190, AT2G41760, AT2G42320, AT2G42330, AT2G42450, AT2G42650, AT2G42920, AT2G43210, AT2G43800, AT2G44255, AT2G44630, AT2G44640, AT2G44660, AT2G44730, AT2G44820, AT2G45290, AT2G45530, AT2G46160, AT2G46420, AT2G46662, AT2G46900, AT2G47115, AT3G01060, AT3G01705, AT3G01790,
AT3G01800, AT3G01820, AT3G01920, AT3G01930, AT3G02480, AT3G02650, AT3G02760, AT3G03100, AT3G03130, AT3G03150, AT3G03160, AT3G04160, AT3G04350, AT3G04590, AT3G04600, AT3G04780, AT3G05220, AT3G05250, AT3G05510, AT3G05570, AT3G06125, AT3G06150, AT3G06160, AT3G06520, AT3G07055,
AT3G07300, AT3G07760, AT3G07790, AT3G07910, AT3G09360, AT3G09410, AT3G09430, AT3G09440, AT3G09750, AT3G09890, AT3G10680, AT3G10720, AT3G10845, AT3G11100, AT3G11110, AT3G11591, AT3G11800, AT3G12260, AT3G12835, AT3G13070, AT3G13275, AT3G13277, AT3G13500, AT3G13700, AT3G13740,
AT3G13800, AT3G13910, AT3G14120, AT3G14160, AT3G14595, AT3G14920, AT3G15260, AT3G15670, AT3G16990, AT3G17640, AT3G17710, AT3G18210, AT3G18230, AT3G18410, AT3G18870, AT3G19360, AT3G19630, AT3G19740, AT3G20710, AT3G21295, AT3G21755, AT3G21805, AT3G22070, AT3G22180, AT3G22600,
AT3G22980, AT3G23090, AT3G23660, AT3G23940, AT3G24200, AT3G24506, AT3G24840, AT3G24860, AT3G25210, AT3G25430, AT3G25660, AT3G25716, AT3G25805, AT3G26147, AT3G26480, AT3G26630, AT3G26700, AT3G26890, AT3G26950, AT3G27770, AT3G29305, AT3G29310, AT3G44010, AT3G44190, AT3G44798,
AT3G45820, AT3G45830, AT3G46450, AT3G46750, AT3G47080, AT3G47341, AT3G47610, AT3G47630, AT3G47910, AT3G48490, AT3G48880, AT3G49100, AT3G49230, AT3G49910, AT3G49990, AT3G50140, AT3G50230, AT3G50370, AT3G50651, AT3G50790, AT3G51265, AT3G51270, AT3G51500, AT3G51980, AT3G52360,
AT3G52860, AT3G52960, AT3G54000, AT3G54804, AT3G56120, AT3G56300, AT3G56830, AT3G57570, AT3G57630, AT3G57980, AT3G58110, AT3G58600, AT3G58610, AT3G58660, AT3G59068, AT3G59640, AT3G60300, AT3G60805, AT3G60810, AT3G60960, AT3G61010, AT3G61080, AT3G61100, AT3G61105, AT3G61260,
AT3G61826, AT3G61870, AT3G62120, AT3G62422, AT3G62710, AT3G62810, AT3G63070, AT3G63380, AT4G00893, AT4G00895, AT4G01023, AT4G01400, AT4G01865, AT4G01870, AT4G02200, AT4G02820, AT4G02940, AT4G03140, AT4G03540, AT4G09012, AT4G09649, AT4G10740, AT4G10750, AT4G10800, AT4G11120,
AT4G13110, AT4G13720, AT4G14145, AT4G14270, AT4G14530, AT4G14805, AT4G14820, AT4G14920, AT4G16442, AT4G17085, AT4G17140, AT4G17420, AT4G18030, AT4G18520, AT4G18530, AT4G19150, AT4G20030, AT4G21300, AT4G21720, AT4G22120, AT4G22580, AT4G22760, AT4G23330, AT4G25550, AT4G25680,
AT4G26120, AT4G26225, AT4G26230, AT4G26480, AT4G26555, AT4G27350, AT4G27660, AT4G28020, AT4G28430, AT4G29090, AT4G29390, AT4G30780, AT4G31290, AT4G33060, AT4G33355, AT4G33467, AT4G33905, AT4G34090, AT4G35295, AT4G35730, AT4G36050, AT4G36550, AT4G36660, AT4G37440, AT4G38405,
AT4G38410, AT4G39040, AT4G39150, AT4G39838, AT4G40050, AT5G01070, AT5G01175, AT5G01910, AT5G02220, AT5G02480, AT5G02570, AT5G02850, AT5G03100, AT5G03350, AT5G03890, AT5G04440, AT5G04670, AT5G04885, AT5G05220, AT5G05550, AT5G05965, AT5G06120, AT5G06360, AT5G06670, AT5G07135,
AT5G07890, AT5G07900, AT5G08050, AT5G08415, AT5G08420, AT5G08660, AT5G09380, AT5G09390, AT5G09445, AT5G09540, AT5G09800, AT5G10880, AT5G11330, AT5G11340, AT5G11720, AT5G11840, AT5G11900, AT5G11960, AT5G12850, AT5G13780, AT5G14030, AT5G14600, AT5G14850, AT5G15220, AT5G15280,
AT5G15870, AT5G16235, AT5G16420, AT5G16860, AT5G17270, AT5G17370, AT5G17847, AT5G18150, AT5G18200, AT5G18661, AT5G18790, AT5G18800, AT5G18850, AT5G19025, AT5G19110, AT5G19900, AT5G20740, AT5G22680, AT5G22690, AT5G23470, AT5G24340, AT5G24450, AT5G24740, AT5G24990, AT5G25070,
AT5G25080, AT5G25230, AT5G25752, AT5G25754, AT5G25757, AT5G27390, AT5G27460, AT5G27470, AT5G27730, AT5G28262, AT5G35160, AT5G37440, AT5G37750, AT5G38130, AT5G38220, AT5G38670, AT5G39410, AT5G39785, AT5G40460, AT5G40510, AT5G40520, AT5G40530, AT5G42110, AT5G42770, AT5G42950,
AT5G43870, AT5G44090, AT5G44450, AT5G44530, AT5G45490, AT5G46030, AT5G46390, AT5G47030, AT5G47090, AT5G47480, AT5G47590, AT5G47660, AT5G47930, AT5G48760, AT5G48830, AT5G48835, AT5G49530, AT5G51110, AT5G51130, AT5G51260, AT5G51740, AT5G52070, AT5G52380, AT5G53070, AT5G53110,
AT5G53850, AT5G53880, AT5G54165, AT5G54170, AT5G54720, AT5G54860, AT5G55220, AT5G55580, AT5G56940, AT5G57100, AT5G57150, AT5G57300, AT5G57310, AT5G57567, AT5G58030, AT5G58412, AT5G58450, AT5G59020, AT5G59060, AT5G59070, AT5G59740, AT5G59945, AT5G60030, AT5G61412, AT5G62060,
AT5G62580, AT5G62840, AT5G62950, AT5G63290, AT5G63300, AT5G63370, AT5G63380, AT5G63820, AT5G63940, AT5G64430, AT5G65120, AT5G65400, AT5G65445, AT5G65575, AT5G65860, AT5G66540, AT5G67220, ATAF1, ATL43, ATMAK3, ATMRK1, ATN1, ATPD, AtSPO22, ATSUV3,
ATXR6, ATZW10, AUG2, AXS1, AXS2, BAM7, BGAL8, bHLH11, BIOF, BPC3, BPM4, BRU6, BTF3, bZIP43, bZIP5, BZIP53, CAND1, CAT5, CBL3, CCR3, CDC48C, CDPK6, CDSP32, CER9, CESA2,
CGL1, CINV1, CIPK7, CKA3, ckl4, CKS, CLPC1, CM2, CML37, CNX3, COB, COR27, CPB, cpHsc70-2, CRK24, CRY2, CSD2, CSI1, CUL1, CXE13, CYCP1;1, CYCP4;1, CYP705A18, DAA1, DBR1,
DMS11, DRB4, DRM2, DUO3, EDA9, eIFiso4G2, EIP9, ELC, ELF4-L1, emb1513, EMB1674, EMB1789, emb1974, emb2411, emb2444, emb2737, EMB2762, EMB2770, ENO1, ENODL16, ENODL19, ENODL7, ESP1, ESP3, EULS3,
EXO84B, EXP3, EYE, F2KP, FADA, FAMT, FAP1, FAS2, FATB, FBA4, FBS4, FBW2, FC2, FDM3, FER3, Fes1C, FHY1, FIP1[V], FLA16, FLA17, FLA18, FLD, FRI, FRS5, FSD3,
G6PD5, GATL5, GAUT3, GDPD5, GH9B18, GLCAK, GLY2, GLYI7, GolS1, GolS2, GRX4, GSL05, GSTU13, GTF2H2, HAM2, HAOX2, HEMC, HEN2, HIT1, HMGB2, HO4, HSL1, HSP93-III, HVA22H, IMD2,
IMS1, IRX14, ISPF, ITPK1, KDTA, KMS2, LACS2, LACS6, LBD11, LCAT3, LCD1, LCV1, LEA4-5, LEJ1, LFR, LGT9, LHCB4.2, LKP2, LLG1, LOG1, LRB1, LSF1, LSMT-L, LTI30, LTPG1,
LWD2, MAML-4, MAPR2, MED22B, MEE50, MEF19, MEF29, MEI1, MES3, MGP4, MGT7, MIR405a, MIR848, MORF6, MSH3, MSL3, MSR1, MSR2, mtHsc70-1, MTM1, MTP11, MUR3, MYB77, MYBR1, MYC3,
NAC019, NAGS1, NAP7, NAR1, NDB2, NdhN, NDL1, NDL2, NDL3, NDP1, NF-YB11, NF-YB3, NF-YC1, NFS1, NFXL2, NIC2, NIMIN-2, NodGS, NP3, NRAMP1, NRPB2, NSN1, NUC, OCT3, OFP12,
OPR1, OPR2, OPS, OPT4, OTLD1, OTP43, OTP51, OXA1, p24beta2, PABN1, PAP15, PCB2, PDCB5, PDE320, PDE340, PDIL5-1, PERK14, PEX11E, PEX3, PEX4, PFK2, PGPS2, PHR1, PIP2;5, PIRL2,
PLP3a, PLS, PME44, POM1, PP2-A1, PP2-A7, PPa4, PQL3, PRA1.B2, PRA1.E, PRA1.F4, PRMT11, PRMT3, PSAH2, PSAO, PTP1, PUB23, PUX1, PYL7, RAB18, RAB1C, RAD54, RAN3, RANGAP1, RAS1,
RBL2, RCY1, RH1, RIBA2, RIBA3, RIPK, RKP, RLP16, RLP51, RMA3, ROS3, RPL23AA, RPL4, RS27A, RS31, RS31a, SAP130b, SAR1, SAUR21, SCAMP2, scpl50, SDG20, SDN2, SDR5, SEC8,
SECE1, SERAT1;1, SEX4, SIGA, SINAT2, SK20, SK21, sks5, SMO1-2, SNM1, SNRK2.5, SNX2b, SOS5, SOT17, SOX, SPHK2, SPL1, SPR1, SPX4, SRF5, SRF8, SRFR1, STN8, STV1, SULA,
SUT2, SUVH3, SWAP70, SYP42, TAF11b, TERT, TET2, TET4, TEX1, TFIIB, THM1, TIC, Tic20-I, TIFY7, TIM23-1, TLP11, TMT3, tny, TOC75-III, TPI, TPR3, TSC10B, TTN5, ty2, UBP17,
UBP20, UBQ10, UCH1, UCNL, UDG4, UKL3, UNE2, VAB1, WIN1, WIP3, WPP1, WRKY15, WRKY25, WRKY48, WRKY75, XTH19, XXT4, XXT5, YLS8, ZPR1, ZYP1a

Transcription factor gene: AT1G21910
